Glutathione biosynthesis in Zavarzinia compransoris

Class: Sulfur metabolism. Proteins placed by automatic annotation (unreviewed entries).

Sub-pathway: glutathione from L-cysteine and L-glutamate
Step 2 of 2: glutathione synthase (EC 6.3.2.3). Genes: gshB (DKG75_08255, A0A317E5K7)
  gamma-L-glutamyl-L-cysteine + glycine + ATP = glutathione + ADP + phosphate + H(+) [RHEA:13557]
